Organism: Miscanthus sinensis
Source: MapMan bin assignment (PLAZA 5.0)

Genes assigned to this bin (20):
Misin06G296200, Misin08G225000, Misin02G134100, Misin05G024900, Misin15G052900, Misin14G033000, Misin01G220600, Misin05G218100, Misin11G160700, Misin07G431700, Misin01G140900, Misin02G115200, Misin14G164100, Misin09G041200, Misin01G147300, Misin15G052400, Misin14G170400, Misin15G179900, Misin07G346700, Misin10G026300

MapMan bin: Solute transport > carrier-mediated transport > APC superfamily > APC family > cationic amino acid transporter (CAT)
Identifier: 24.2.3.5.2
Parent bin: Solute transport > carrier-mediated transport > APC superfamily > APC family
